Organism: Candidatus Methanoplasma termitum MpT1, genome GCF_000800805.1 (Thermoplasmatota); 1 of 2 orthologous groups of one pathway present.

- AsnB, Asparagine synthetase B (glutamine-hydrolyzing) (COG0367; EC 6.3.5.4): Mpt1_RS01650 (WP_158386724.1, 339 aa), Mpt1_RS01975 (WP_048111621.1, 264 aa)
Not found in this genome: AsnA (COG2502)

Pathway or system: Asparagine biosynthesis.
